A KEGG organism pathway
Organism: Moschus berezovskii (Chinese forest musk deer) (Eukaryotes > Animals > Mammals > Artiodactyla)
The steps and any description are KEGG's general ones. This genome's genes are matched to them by orthology.

Interactions and regulation (reference wiring, genes placed by orthology)
  TLR4 indirectly activates TICAM1.
  TICAM1 indirectly induces expression of 129557110 [IFNB] group (129557110 [IFNB], 129557288 [IFNB], 129557307 [IFNB], 129557308 [IFNB]), CCL5 and 129536764 [CCL2].
  IFNG activates IFNGR1/IFNGR2.
  IFNGR1/IFNGR2 indirectly activates NOS2.
  TNF activates TNFRSF1A.
  TNFRSF1A indirectly activates NOS2.
  The complex of TLR6 + TLR2 activates MYD88.
  MYD88 activates IRAK1/IRAK4.
  MYD88 indirectly activates NOS2.
  IRAK1/IRAK4 activates TRAF6.
  TRAF6 indirectly activates MAP2K4 and IKBKG/CHUK/IKBKB.
  TRAF6 indirectly activates MAPK1/MAPK3 and MAPK12 group (MAPK12, MAPK11, MAPK13, MAPK14, 129545108 [P38]) by phosphorylation.
  MAP2K4 activates MAPK8/MAPK9/MAPK10 by phosphorylation.
  MAPK8/MAPK9/MAPK10 activates FOS/JUN by phosphorylation.
  FOS/JUN induces expression of 129557110 [IFNB] group, CCL5, 129536764 [CCL2], TNF, IL12A/IL12B, CXCL8 and 129536645 [CCL3]/129536689 [CCL3]/129536697 [CCL3].
  MAPK12 group activates FOS/JUN.
  MAPK12 group indirectly activates PPP2R1A group (PPP2R1A, PPP2R1B, PPP2R2A, PPP2R2B, PPP2R2C, PPP2CB, PPP2CA, 129563803 [PPP2R1], 129563804 [PPP2R1], 129542474 [PPP2R2], 129539208 [PPP2C], 129564222 [PPP2C]).
  PPP2R1A group inhibits IRAK1/IRAK4 by dephosphorylation.
  MAPK1/MAPK3 activates FOS/JUN.
  IKBKG/CHUK/IKBKB phosphorylates NFKBIA.
  NFKBIA dissociates from NFKB1/RELA.
  NFKB1/RELA activates PPP2R1A group.
  NFKB1/RELA induces expression of IL1B.
  TLR9 activates MYD88.
  CALR inhibits C1QA/C1QB/C1QC.
  GNAQ group (GNAQ, GNA11, GNA14, GNA15) indirectly activates PLCB3 group (PLCB3, PLCB4, PLCB1, PLCB2).
  IL10 indirectly inhibits NOS2.
  TGFB1/TGFB2/TGFB3 indirectly inhibits NOS2.
  ACE/129544532 [ACE] inhibits KNG1.
  GNAI3 group (GNAI3, GNAI2, GNAI1, GNAO1) indirectly activates PLCB3 group.
  GNAS/GNAL/129561531 [GNAS] indirectly activates ADCY1.
  PIK3R3 group (PIK3R3, PIK3R1, PIK3R2, PIK3CB, PIK3CD) activates AKT2/AKT1/AKT3 via Phosphatidylinositol-3,4,5-trisphosphate.
  FASLG activates FAS.
  FAS activates FADD.
  FADD activates CASP8.
  FADD binds CFLAR.
  CFLAR inhibits CASP8.
  TNFRSF1A indirectly activates FADD.
  The complex of TGFBR1 + TGFBR2 activates SMAD2 by phosphorylation.
  SMAD2 induces expression of SERPINE1.
  FAS indirectly activates CASP8.
  CASP8 indirectly activates NFKBIA.
  NFKB1/RELA induces expression of IL2.
  CD3D group (CD3D, CD3E, CD3G, CD247) indirectly activates CASP8.

Genes
  PIK3CB (129547146): phosphatidylinositol 4,5-bisphosphate 3-kinase catalytic subunit beta isoform isoform X1 [K00922; EC 2.7.1.153]
  PIK3CD (129551508): phosphatidylinositol 4,5-bisphosphate 3-kinase catalytic subunit delta isoform isoform X1 [K00922; EC 2.7.1.153]
  ACE (129544531): angiotensin-converting enzyme isoform X1 [K01283; EC 3.4.15.1]
  129544532: angiotensin-converting enzyme-like protein Ace3 isoform X1 [K01283; EC 3.4.15.1]
  FADD (129548659): FAS-associated death domain protein [K02373]
  NFKB1 (129562101): nuclear factor NF-kappa-B p105 subunit isoform X1 [K02580]
  PIK3R3 (129540801): phosphatidylinositol 3-kinase regulatory subunit gamma isoform X1 [K02649]
  PIK3R1 (129553207): phosphatidylinositol 3-kinase regulatory subunit alpha [K02649]
  PIK3R2 (129559156): phosphatidylinositol 3-kinase regulatory subunit beta [K02649]
  TNF (129543262): tumor necrosis factor isoform X1 [K03156]
  TNFRSF1A (129535684): tumor necrosis factor receptor superfamily member 1A [K03158]
  TRAF6 (129554762): TNF receptor-associated factor 6 [K03175; EC 2.3.2.27]
  PPP2R1A (129546445): serine/threonine-protein phosphatase 2A 65 kDa regulatory subunit A alpha isoform [K03456]
  PPP2R1B (129554318): serine/threonine-protein phosphatase 2A 65 kDa regulatory subunit A beta isoform [K03456]
  129563803: serine/threonine-protein phosphatase 2A 65 kDa regulatory subunit A alpha isoform-like [K03456]
  129563804: serine/threonine-protein phosphatase 2A 65 kDa regulatory subunit A alpha isoform-like [K03456]
  KNG1 (129550727): kininogen-1 isoform X1 [K03898]
  SERPINE1 (129545661): plasminogen activator inhibitor 1 isoform X1 [K03982]
  C1QA (129537823): complement C1q subcomponent subunit A [K03986]
  C1QB (129538397): complement C1q subcomponent subunit B [K03987]
  C1QC (129538391): complement C1q subcomponent subunit C [K03988]
  C3 (129558674): complement C3 [K03990]
  129542474: serine/threonine-protein phosphatase 2A 55 kDa regulatory subunit B alpha isoform-like [K04354]
  PPP2R2A (129556913): serine/threonine-protein phosphatase 2A 55 kDa regulatory subunit B alpha isoform isoform X1 [K04354]
  PPP2R2B (129559074): serine/threonine-protein phosphatase 2A 55 kDa regulatory subunit B beta isoform [K04354]
  PPP2R2C (129562057): protein phosphatase 2, regulatory subunit B, gamma [K04354]
  MAPK1 (129542485): mitogen-activated protein kinase 1 [K04371; EC 2.7.11.24]
  MAPK3 (129545501): mitogen-activated protein kinase 3 [K04371; EC 2.7.11.24]
  FOS (129563123): protein c-Fos [K04379]
  129539208: serine/threonine-protein phosphatase 2A catalytic subunit beta isoform-like [K04382; EC 3.1.3.16]
  PPP2CB (129549379): serine/threonine-protein phosphatase 2A catalytic subunit beta isoform [K04382; EC 3.1.3.16]
  PPP2CA (129558414): serine/threonine-protein phosphatase 2A catalytic subunit alpha isoform [K04382; EC 3.1.3.16]
  129564222: serine/threonine-protein phosphatase 2A catalytic subunit alpha isoform-like [K04382; EC 3.1.3.16]
  TGFBR2 (129548192): TGF-beta receptor type-2 isoform X1 [K04388; EC 2.7.11.30]
  FASLG (129551094): tumor necrosis factor ligand superfamily member 6 [K04389]
  FAS (129555563): tumor necrosis factor receptor superfamily member 6 [K04390]
  CASP8 (129538041): caspase-8 [K04398; EC 3.4.22.61]
  MAP2K4 (129544045): dual specificity mitogen-activated protein kinase kinase 4 [K04430; EC 2.7.12.2]
  MAPK8 (129555633): mitogen-activated protein kinase 8 isoform X1 [K04440; EC 2.7.11.24]
  MAPK9 (129559467): mitogen-activated protein kinase 9 isoform X1 [K04440; EC 2.7.11.24]
  MAPK10 (129561625): mitogen-activated protein kinase 10 [K04440; EC 2.7.11.24]
  MAPK12 (129537071): mitogen-activated protein kinase 12 isoform X1 [K04441; EC 2.7.11.24]
  MAPK11 (129537073): mitogen-activated protein kinase 11 isoform X1 [K04441; EC 2.7.11.24]
  MAPK13 (129543604): mitogen-activated protein kinase 13 [K04441; EC 2.7.11.24]
  MAPK14 (129543888): mitogen-activated protein kinase 14 isoform X1 [K04441; EC 2.7.11.24]
  129545108: mitogen-activated protein kinase 14-like [K04441; EC 2.7.11.24]
  JUN (129540610): transcription factor Jun [K04448]
  AKT2 (129546814): RAC-beta serine/threonine-protein kinase [K04456; EC 2.7.11.1]
  AKT1 (129550706): RAC-alpha serine/threonine-protein kinase [K04456; EC 2.7.11.1]
  AKT3 (129551602): RAC-gamma serine/threonine-protein kinase isoform X1 [K04456; EC 2.7.11.1]
  CHUK (129555451): inhibitor of nuclear factor kappa-B kinase subunit alpha isoform X1 [K04467; EC 2.7.11.10]
  SMAD2 (129549831): mothers against decapentaplegic homolog 2 isoform X1 [K04500]
  IL1B (129539906): interleukin-1 beta [K04519]
  GNAO1 (129547086): guanine nucleotide-binding protein G(o) subunit alpha isoform X1 [K04534]
  GNAI3 (129541702): guanine nucleotide-binding protein G(i) subunit alpha-3 [K04630]
  GNAI2 (129547858): guanine nucleotide-binding protein G(i) subunit alpha-2 [K04630]
  GNAI1 (129552346): guanine nucleotide-binding protein G(i) subunit alpha-1 [K04630]
  GNAS (129561499): guanine nucleotide-binding protein G(s) subunit alpha isoforms short isoform X1 [K04632]
  129561531: neuroendocrine secretory protein 55 [K04632]
  GNAL (129549795): guanine nucleotide-binding protein G(olf) subunit alpha [K04633]
  GNAQ (129556766): guanine nucleotide-binding protein G(q) subunit alpha [K04634]
  GNA11 (129558678): guanine nucleotide-binding protein subunit alpha-11 [K04635]
  GNA14 (129556767): guanine nucleotide-binding protein subunit alpha-14 [K04636]
  GNA15 (129558760): guanine nucleotide-binding protein subunit alpha-15 [K04637]
  TGFBR1 (129556858): TGF-beta receptor type-1 isoform X1 [K04674; EC 2.7.11.30]
  IFNG (129536468): interferon gamma [K04687]
  CFLAR (129537598): CASP8 and FADD-like apoptosis regulator isoform X1 [K04724]
  MYD88 (129548144): myeloid differentiation primary response protein MyD88 [K04729]
  IRAK1 (129564634): interleukin-1 receptor-associated kinase 1 isoform X1 [K04730; EC 2.7.11.1]
  IRAK4 (129536594): interleukin-1 receptor-associated kinase 4 isoform X1 [K04733; EC 2.7.11.1]
  NFKBIA (129550521): NF-kappa-B inhibitor alpha [K04734]
  RELA (129548767): transcription factor p65 [K04735]
  IFNGR1 (129560886): interferon gamma receptor 1 isoform X1 [K05132]
  IFNGR2 (129552631): interferon gamma receptor 2 [K05133]
  IL12A (129551055): interleukin-12 subunit alpha [K05406]
  129536645: C-C motif chemokine 3 [K05408]
  129536689: C-C motif chemokine 3 [K05408]
  129536697: C-C motif chemokine 3 [K05408]
  129557110: interferon beta [K05415]
  129557288: interferon beta [K05415]
  129557307: interferon beta [K05415]
  129557308: interferon beta [K05415]
  IL12B (129558692): interleukin-12 subunit beta isoform X1 [K05425]
  IL2 (129542297): interleukin-2 [K05429]
  IL10 (129551731): interleukin-10 isoform X1 [K05443]
  TICAM1 (129558739): TIR domain-containing adapter molecule 1 [K05842]
  PLCB3 (129548814): 1-phosphatidylinositol 4,5-bisphosphate phosphodiesterase beta-3 isoform X1 [K05858; EC 3.1.4.11]
  PLCB4 (129556526): 1-phosphatidylinositol 4,5-bisphosphate phosphodiesterase beta-4 isoform X1 [K05858; EC 3.1.4.11]
  PLCB1 (129556560): 1-phosphatidylinositol 4,5-bisphosphate phosphodiesterase beta-1 isoform X1 [K05858; EC 3.1.4.11]
  PLCB2 (129563187): 1-phosphatidylinositol 4,5-bisphosphate phosphodiesterase beta-2 isoform X1 [K05858; EC 3.1.4.11]
  CD3D (129553778): T-cell surface glycoprotein CD3 delta chain [K06450]
  CD3E (129553777): T-cell surface glycoprotein CD3 epsilon chain [K06451]
  CD3G (129553779): T-cell surface glycoprotein CD3 gamma chain [K06452]
  CD247 (129540464): T-cell surface glycoprotein CD3 zeta chain [K06453]
  IKBKB (129549430): inhibitor of nuclear factor kappa-B kinase subunit beta [K07209; EC 2.7.11.10]
  IKBKG (129564146): NF-kappa-B essential modulator isoform X1 [K07210]
  ADCY1 (129552085): adenylate cyclase type 1 [K08041; EC 4.6.1.1]
  CALR (129559609): calreticulin [K08057]
  CXCL8 (129562064): interleukin-8 [K10030]
  TLR2 (129542442): toll-like receptor 2 isoform X1 [K10159]
  TLR4 (129557207): toll-like receptor 4 [K10160]
  TLR9 (129547610): LOW QUALITY PROTEIN: toll-like receptor 9 [K10161]
  TLR6 (129561465): toll-like receptor 6 [K10169]
  CCL5 (129536712): C-C motif chemokine 5 [K12499]
  NOS2 (129540556): nitric oxide synthase, inducible isoform X1 [K13241; EC 1.14.13.39]
  TGFB1 (129546785): transforming growth factor beta-1 proprotein isoform X1 [K13375]
  TGFB2 (129551685): transforming growth factor beta-2 proprotein isoform X1 [K13376]
  TGFB3 (129562431): transforming growth factor beta-3 proprotein [K13377]
  129536764: C-C motif chemokine 2 [K14624]

Name of this pathway: Chagas disease - Moschus berezovskii (Chinese forest musk deer)
KEGG pathway mbez05142
Class: Human Diseases > Infectious disease: parasitic
